Thiamine metabolism - Nelumbo nucifera (sacred lotus)
KEGG pathway nnu00730
Organism: Nelumbo nucifera (sacred lotus) (Eukaryotes > Plants > Eudicots > Lotus family)
The steps and any description are KEGG's general ones. This genome's genes are matched to them by orthology.
Class: Metabolism > Metabolism of cofactors and vitamins

[Thiamine biosynthesis, plants, AIR (+ NAD+) => TMP/thiamine/TPP (module M00897, complete in this genome)]
Step 1: Glycine + NAD+ => ADP-5-ethyl-4-methylthiazole-2-carboxylate. NAD+ + Glycine + [Protein]-L-cysteine <=> ADP-5-ethyl-4-methylthiazole-2-carboxylate + Nicotinamide + [Protein]-dehydroalanine + 3 H2O (R10685, EC 2.4.2.60). Catalysed by cysteine-dependent adenosine diphosphate thiazole synthase: THI1 (104604883).
Step 2: ADP-5-ethyl-4-methylthiazole-2-carboxylate => 2-(2-Carboxy-4-methylthiazol-5-yl)ethyl phosphate. Reaction R10711. No gene is listed for this step.
Step 3: New starting compound: Aminoimidazole ribotide => 4-Amino-2-methyl-5-(phosphooxymethyl)pyrimidine. Aminoimidazole ribotide + S-Adenosyl-L-methionine <=> 4-Amino-2-methyl-5-(phosphooxymethyl)pyrimidine + 5'-Deoxyadenosine + L-Methionine + Formate + CO (R03472, EC 4.1.99.17). Catalysed by phosphomethylpyrimidine synthase: THIC (104601214).
Step 4: 4-Amino-2-methyl-5-(phosphooxymethyl)pyrimidine => 4-Amino-5-hydroxymethyl-2-methylpyrimidine diphosphate. ATP + 4-Amino-2-methyl-5-(phosphooxymethyl)pyrimidine <=> ADP + 4-Amino-5-hydroxymethyl-2-methylpyrimidine diphosphate (R04509, EC 2.7.4.7). Catalysed by hydroxymethylpyrimidine kinase / phosphomethylpyrimidine kinase / thiamine-phosphate diphosphorylase: TH1 (104589634).
Step 5: 4-Amino-5-hydroxymethyl-2-methylpyrimidine diphosphate + 2-(2-Carboxy-4-methylthiazol-5-yl)ethyl phosphate => Thiamin monophosphate. 4-Amino-5-hydroxymethyl-2-methylpyrimidine diphosphate + 2-(2-Carboxy-4-methylthiazol-5-yl)ethyl phosphate <=> Thiamin monophosphate + Diphosphate + CO2 (R10712, EC 2.5.1.3). Catalysed by hydroxymethylpyrimidine kinase / phosphomethylpyrimidine kinase / thiamine-phosphate diphosphorylase: TH1.
Step 6: Thiamin monophosphate => Thiamine. Thiamin monophosphate + H2O <=> Thiamine + Orthophosphate (R02135, EC 3.1.3.100). Catalysed by ribosome biogenesis GTPase / thiamine phosphate phosphatase: EMB1688 (104591698); thiamine phosphate phosphatase / amino-HMP aminohydrolase: 104600981, 104602750.
Step 7: Thiamine => Thiamin diphosphate. ATP + Thiamine <=> AMP + Thiamin diphosphate (R00619, EC 2.7.6.2). Catalysed by thiamine pyrophosphokinase: TPK1 (104606153).

[Thiamine salvage pathway, HMP/HET => TMP (module M00899, complete in this genome)]
Step 1: 5-(2-Hydroxyethyl)-4-methylthiazole => 4-Methyl-5-(2-phosphooxyethyl)thiazole. ATP + 5-(2-Hydroxyethyl)-4-methylthiazole <=> ADP + 4-Methyl-5-(2-phosphooxyethyl)thiazole (R04448, EC 2.7.1.50). Catalysed by hydroxyethylthiazole kinase: 104602130.
Step 2: New starting compound: 4-Amino-5-hydroxymethyl-2-methylpyrimidine => 4-Amino-2-methyl-5-(phosphooxymethyl)pyrimidine. ATP + 4-Amino-5-hydroxymethyl-2-methylpyrimidine <=> ADP + 4-Amino-2-methyl-5-(phosphooxymethyl)pyrimidine (R03471, EC 2.7.1.49). Catalysed by hydroxymethylpyrimidine kinase / phosphomethylpyrimidine kinase / thiamine-phosphate diphosphorylase: TH1.
Step 3: 4-Amino-2-methyl-5-(phosphooxymethyl)pyrimidine => 4-Amino-5-hydroxymethyl-2-methylpyrimidine diphosphate. Reaction R04509 (TH1), as in step 4 of module M00897.
Step 4: 4-Amino-5-hydroxymethyl-2-methylpyrimidine diphosphate + 4-Methyl-5-(2-phosphooxyethyl)thiazole => Thiamin monophosphate. 4-Amino-5-hydroxymethyl-2-methylpyrimidine diphosphate + 4-Methyl-5-(2-phosphooxyethyl)thiazole <=> Diphosphate + Thiamin monophosphate (R03223, EC 2.5.1.3). Catalysed by hydroxymethylpyrimidine kinase / phosphomethylpyrimidine kinase / thiamine-phosphate diphosphorylase: TH1.

[Further reactions]
  Thiamin diphosphate => Thiamin monophosphate. Thiamin diphosphate + H2O <=> Thiamin monophosphate + Orthophosphate (R00615, EC 3.6.1.15, 3.6.1.-). Catalysed by nucleoside-triphosphatase: 104603772; ribosome biogenesis GTPase / thiamine phosphate phosphatase: EMB1688.
  Thiamin diphosphate => Thiamin triphosphate. Thiamin diphosphate + ADP <=> Thiamin triphosphate + AMP (R11319, EC 2.7.4.3). Catalysed by adenylate kinase: AMK2 (104586485), 104588527, 104591668, 104591677, 104592937, 104594720, 104599336.
  N-Formyl-4-amino-5-aminomethyl-2-methylpyrimidine => 4-Amino-5-aminomethyl-2-methylpyrimidine. N-Formyl-4-amino-5-aminomethyl-2-methylpyrimidine + H2O <=> 4-Amino-5-aminomethyl-2-methylpyrimidine + Formate (R11313, EC 3.5.1.-). Catalysed by formylaminopyrimidine deformylase / aminopyrimidine aminohydrolase: 104598785.
  4-Amino-5-aminomethyl-2-methylpyrimidine => 4-Amino-5-hydroxymethyl-2-methylpyrimidine. 4-Amino-5-aminomethyl-2-methylpyrimidine + H2O <=> 4-Amino-5-hydroxymethyl-2-methylpyrimidine + Ammonia (R09993, EC 3.5.99.-). Catalysed by formylaminopyrimidine deformylase / aminopyrimidine aminohydrolase: 104598785; thiamine phosphate phosphatase / amino-HMP aminohydrolase: 104600981, 104602750.
  D-Glyceraldehyde 3-phosphate + Pyruvate => 1-Deoxy-D-xylulose 5-phosphate. Pyruvate + D-Glyceraldehyde 3-phosphate <=> 1-Deoxy-D-xylulose 5-phosphate + CO2 (R05636, EC 2.2.1.7). Catalysed by 1-deoxy-D-xylulose-5-phosphate synthase: 104588418, DXPS3 (104595318), 104613474.
  [Enzyme]-cysteine + L-Cysteine => [Enzyme]-S-sulfanylcysteine. [Enzyme]-cysteine + L-Cysteine <=> [Enzyme]-S-sulfanylcysteine + L-Alanine (R07460, EC 2.8.1.7). Catalysed by cysteine desulfurase: NFS1 (104589121), 104606959.

[Modules complete in this genome]
  Thiamine biosynthesis, plants, AIR (+ NAD+) => TMP/thiamine/TPP (M00897)
  Thiamine salvage pathway, HMP/HET => TMP (M00899)
